Organism: Alkalimarinus coralli SCSIO 12638, genome GCF_023650495.1 (Gammaproteobacteria); 19 of 24 orthologous groups of one pathway present.

- CysG, Uroporphyrinogen-III C-methyltransferase (COG0007; EC 2.1.1.107): MY524_RS02210 (WP_250658347.1, 458 aa), MY524_RS04035 (WP_250658678.1, 279 aa)
  uroporphyrinogen III + 2 S-adenosyl-L-methionine = precorrin-2 + 2 S-adenosyl-L-homocysteine + H(+)
- CobF, Precorrin-2 methylase (COG2243; EC 2.1.1.130): MY524_RS11565 (WP_250656030.1, 252 aa)
  precorrin-2 + S-adenosyl-L-methionine = precorrin-3A + S-adenosyl-L-homocysteine + H(+)
- CobJ, Precorrin-3B methylase (COG1010; EC 2.1.1.131): MY524_RS11575 (WP_250656032.1, 269 aa)
  precorrin-3B + S-adenosyl-L-methionine = precorrin-4 + S-adenosyl-L-homocysteine + 3 H(+)
- CobM, Precorrin-4 methylase (COG2875; EC 2.1.1.133;EC 2.1.1.271): MY524_RS11580 (WP_250656033.1, 265 aa)
  precorrin-4 + S-adenosyl-L-methionine = precorrin-5 + S-adenosyl-L-homocysteine; Co-precorrin-4 + S-adenosyl-L-methionine = Co-precorrin-5A + S-adenosyl-L-homocysteine + H(+)
- CobK, Precorrin-6x reductase (COG2099; EC 1.3.1.54): MY524_RS11545 (WP_250656026.1, 268 aa)
  precorrin-6B + NADP(+) = precorrin-6A + NADPH + 2 H(+)
- CobL, Precorrin-6B methylase 1 (COG2241; EC 2.1.1.132): MY524_RS11560 (WP_250656029.1, 442 aa)
  precorrin-6B + 2 S-adenosyl-L-methionine = precorrin-8X + 2 S-adenosyl-L-homocysteine + CO2 + 3 H(+)
- CobL, Precorrin-6B methylase 2 (COG2242; EC 2.1.1.132): MY524_RS11560 (WP_250656029.1, 442 aa)
  precorrin-6B + 2 S-adenosyl-L-methionine = precorrin-8X + 2 S-adenosyl-L-homocysteine + CO2 + 3 H(+)
- CobH, Precorrin-8X methylmutase CbiC/CobH (COG2082; EC 5.4.99.61): MY524_RS11555 (WP_250656028.1, 221 aa)
  precorrin-8X + 3 H(+) = hydrogenobyrinate
- CobB, Cobyrinic acid a,c-diamide synthase (COG1797; EC 6.3.5.9;EC6.3.5.11): MY524_RS11525 (WP_250658845.1, 463 aa), MY524_RS11530 (WP_250656023.1, 482 aa)
  hydrogenobyrinate + 2 L-glutamine + 2 ATP + 2 H2O = hydrogenobyrinate a,c-diamide + 2 L-glutamate + 2 ADP + 2 phosphate + 2 H(+); cob(II)yrinate + 2 L-glutamine + 2 ATP + 2 H2O = cob(II)yrinate a,c diamide + 2 L-glutamate + 2 ADP + 2 phosphate + 2 H(+)
- CobN, Cobalamin biosynthesis protein CobN, Mg-chelatase (COG1429; EC 6.6.1.2): MY524_RS11590 (WP_250656035.1, 1314 aa)
  hydrogenobyrinate a,c-diamide + Co(2+) + ATP + H2O = cob(II)yrinate a,c diamide + ADP + phosphate + 5 H(+)
- BtuR, ATP:corrinoid adenosyltransferase (COG2109; EC 2.5.1.17): MY524_RS05625 (WP_250654920.1, 201 aa), MY524_RS11520 (WP_250656022.1, 210 aa)
  (1) 2 cob(II)alamin + reduced [electron-transfer flavoprotein] + 2 ATP = 2 adenosylcob(III)alamin + 2 triphosphate + oxidized [electron-transfer flavoprotein] + 3 H(+). (2) 2 cob(II)yrinate a,c diamide + reduced [electron-transfer flavoprotein] + 2 ATP = 2 adenosylcob(III)yrinate a,c-diamide + 2 triphosphate + oxidized [electron-transfer flavoprotein] + 3 H(+)
- CobQ, Cobyric acid synthase (COG1492; EC 6.3.5.10): MY524_RS05615 (WP_250654918.1, 526 aa)
  adenosylcob(III)yrinate a,c-diamide + 4 L-glutamine + 4 ATP + 4 H2O = adenosylcob(III)yrate + 4 L-glutamate + 4 ADP + 4 phosphate + 4 H(+)
- CbiB, Cobalamin biosynthesis protein CobD/CbiB (COG1270; EC 6.3.1.10): MY524_RS10960 (WP_250655915.1, 303 aa)
  (1) (R)-1-aminopropan-2-yl phosphate + adenosylcob(III)yrate + ATP = adenosylcob(III)inamide phosphate + ADP + phosphate + H(+). (2) (R)-1-aminopropan-2-ol + adenosylcob(III)yrate + ATP = adenosylcob(III)inamide + ADP + phosphate + H(+)
- CobU, Adenosyl cobinamide kinase/adenosyl cobinamide phosphate guanylyltransferase (COG2087; EC 2.7.7.62;EC 2.7.1.156): MY524_RS13375 (WP_250656379.1, 170 aa)
  adenosylcob(III)inamide phosphate + GTP + H(+) = adenosylcob(III)inamide-GDP + diphosphate; (1) adenosylcob(III)inamide + GTP = adenosylcob(III)inamide phosphate + GDP + H(+). (2) adenosylcob(III)inamide + ATP = adenosylcob(III)inamide phosphate + ADP + H(+)
- CobS, Cobalamin synthase CobS (adenosylcobinamide-GDP ribazoletransferase) (COG0368; EC 2.7.8.26): MY524_RS07620 (WP_250655291.1, 275 aa)
  (1) alpha-ribazole + adenosylcob(III)inamide-GDP = adenosylcob(III)alamin + GMP + H(+). (2) alpha-ribazole 5'-phosphate + adenosylcob(III)inamide-GDP = adenosylcob(III)alamin 5'-phosphate + GMP + H(+)
- SirB, Sirohydrochlorin ferrochelatase (COG2138; EC 4.99.1.3): MY524_RS07245 (WP_250655220.1, 123 aa), MY524_RS11550 (WP_250656027.1, 326 aa)
  (1) Co-sirohydrochlorin + 2 H(+) = sirohydrochlorin + Co(2+). (2) Co-precorrin-2 + 3 H(+) = precorrin-2 + Co(2+)
- CbiG, Cobalt-precorrin 5A hydrolase (COG2073; EC 3.7.1.12): MY524_RS11570 (WP_250656031.1, 260 aa)
  Co-precorrin-5A + H2O = Co-precorrin-5B + acetaldehyde + H(+)
- CbiD, Cobalt-precorrin-5B methyltransferase (COG1903; EC 2.1.1.195): MY524_RS11540 (WP_250656025.1, 375 aa)
  Co-precorrin-5B + S-adenosyl-L-methionine = Co-precorrin-6A + S-adenosyl-L-homocysteine
- CobT, NaMN:DMB phosphoribosyltransferase (COG2038; EC 2.4.2.21): MY524_RS13380 (WP_250656380.1, 349 aa)
  5,6-dimethylbenzimidazole + nicotinate beta-D-ribonucleotide = alpha-ribazole 5'-phosphate + nicotinate + H(+)
Not found in this genome: CobT2 (COG4547), PduO (COG2096), CobY (COG2266), CbiK (COG4822), CbiZ (COG1865)

Pathway or system: Cobalamine/B12 biosynthesis.
